L-methionine biosynthesis via de novo pathway in Idiomarina tyrosinivorans

Class: Amino-acid biosynthesis. Proteins placed by automatic annotation (unreviewed entries).

Sub-pathway: L-homoserine from L-aspartate
Step 1 of 3: aspartate kinase (EC 2.7.2.4); homoserine dehydrogenase (EC 1.1.1.3). Genes: CWI84_08125 (A0A432ZPU2)
  L-aspartate + ATP = 4-phospho-L-aspartate + ADP [RHEA:23776]
  L-homoserine + NAD(+) = L-aspartate 4-semialdehyde + NADH + H(+) [RHEA:15757]
  L-homoserine + NADP(+) = L-aspartate 4-semialdehyde + NADPH + H(+) [RHEA:15761]
Step 2 of 3: aspartate-semialdehyde dehydrogenase (EC 1.2.1.11). Genes: asd (CWI84_08770, A0A432ZP73)
  L-aspartate 4-semialdehyde + phosphate + NADP(+) = 4-phospho-L-aspartate + NADPH + H(+) [RHEA:24284]
